L-tryptophan biosynthesis in Luteibaculum oceani

Class: Amino-acid biosynthesis. Proteins placed by automatic annotation (unreviewed entries).

Sub-pathway: L-tryptophan from chorismate
Step 2 of 5: anthranilate phosphoribosyltransferase (EC 2.4.2.18). Genes: trpD (FRX97_07530, A0A5C6V1L4)
  N-(5-phospho-beta-D-ribosyl)anthranilate + diphosphate = 5-phospho-alpha-D-ribose 1-diphosphate + anthranilate [RHEA:11768]
Step 3 of 5: phosphoribosylanthranilate isomerase (EC 5.3.1.24). Genes: trpF (FRX97_07540, A0A5C6UYK7)
  N-(5-phospho-beta-D-ribosyl)anthranilate = 1-(2-carboxyphenylamino)-1-deoxy-D-ribulose 5-phosphate [RHEA:21540]
Step 4 of 5: indole-3-glycerol-phosphate synthase (EC 4.1.1.48). Genes: FRX97_07535 (A0A5C6UYS0)
  1-(2-carboxyphenylamino)-1-deoxy-D-ribulose 5-phosphate + H(+) = (1S,2R)-1-C-(indol-3-yl)glycerol 3-phosphate + CO2 + H2O [RHEA:23476]
Step 5 of 5: tryptophan synthase (EC 4.2.1.20). Genes: trpA (FRX97_07550, A0A5C6V0U4), trpB (FRX97_07545, A0A5C6V1X5)
  (1S,2R)-1-C-(indol-3-yl)glycerol 3-phosphate + L-serine = D-glyceraldehyde 3-phosphate + L-tryptophan + H2O [RHEA:10532]
